Organism: Galemys pyrenaicus. Proteins placed by automatic annotation (unreviewed entries).

Sub-pathway: xanthine from guanine
Step 1 of 1: guanine deaminase (EC 3.5.4.3). Genes: J0S82_015815 (A0A8J6A039)
  guanine + H2O + H(+) = xanthine + NH4(+) [RHEA:14665]

Pathway: guanine degradation (purine metabolism) in Galemys pyrenaicus.
